Target: Rtkn2
Organism: Mus musculus (translated from human by orthology)
Evidence: text mining, prediction, high-throughput screens or automatic expansion of pathway diagrams; not curated as such by hand
Identifier: Q14B46
Protein name: Rhotekin-2

Text-mined or predicted regulation:
1. Runx1 regulates transcription of Rtkn2 [PAZAR, DoRothEA confidence D; PMID 20019798]
2. Transcription factors without a cited paper, each regulates transcription of Rtkn2: Cebpa, Ctcf, Egr1, Ets1, Foxa1, Gata2, Gata3, Hnf4a, Stat1, Tfap2c [PAZAR, DoRothEA confidence D]; Hoxb13 [ReMap, DoRothEA confidence D]